Cadherin signaling - Cyprinus carpio (common carp) (part 2 of 2)
KEGG pathway ccar04519
Organism: Cyprinus carpio (common carp) (Eukaryotes > Animals > Fishes > Cypriniformes)
Projected from a reference pathway through KEGG orthologs, so not all of it need apply to this organism.

Genes:
- 109073368: transforming protein RhoA-like [K04513]
- 109082310: rho-related GTP-binding protein RhoA-B-like [K04513]
- 109090675: rho-related GTP-binding protein RhoA-D-like [K04513]
- 109092196: rho-related GTP-binding protein RhoA-D-like [K04513]
- 109095610: rho-related GTP-binding protein RhoA-D-like [K04513]
- 109098426: GTP-binding protein rhoA-like [K04513]
- 109104807: rho-associated protein kinase 1-like [K04514; EC 2.7.11.39]
- 109110013: LOW QUALITY PROTEIN: rho-associated protein kinase 1-like [K04514; EC 2.7.11.39]
- 109046774: presenilin-2 [K04522; EC 3.4.23.-]
- psen2 (109107333): presenilin-2-like [K04522; EC 3.4.23.-]
- 109056204: cadherin EGF LAG seven-pass G-type receptor 1-like [K04600]
- celsr1a (109060941): cadherin EGF LAG seven-pass G-type receptor 1 isoform X1 [K04600]
- celsr1b (109087284): cadherin EGF LAG seven-pass G-type receptor 1-like isoform X1 [K04600]
- 109046840: LOW QUALITY PROTEIN: cadherin EGF LAG seven-pass G-type receptor 2-like [K04601]
- 109050240: G-protein coupled receptor family C group 5 member B-like [K04601]
- 109065338: LOW QUALITY PROTEIN: cadherin EGF LAG seven-pass G-type receptor 2-like [K04601]
- 109077954: LOW QUALITY PROTEIN: cadherin EGF LAG seven-pass G-type receptor 2-like [K04601]
- 109063515: LOW QUALITY PROTEIN: cadherin EGF LAG seven-pass G-type receptor 3-like [K04602]
- celsr3 (109066884): LOW QUALITY PROTEIN: cadherin EGF LAG seven-pass G-type receptor 3 [K04602]
- 109095267: LOW QUALITY PROTEIN: cadherin EGF LAG seven-pass G-type receptor 3-like [K04602]
- nfkbiaa (109052560): NF-kappa-B inhibitor alpha-like [K04734]
- 109063614: LOW QUALITY PROTEIN: NF-kappa-B inhibitor alpha-like [K04734]
- 109063673: NF-kappa-B inhibitor alpha-like [K04734]
- 109074726: NF-kappa-B inhibitor alpha-like [K04734]
- 109078727: NF-kappa-B inhibitor alpha-like [K04734]
- 109092435: NF-kappa-B inhibitor alpha-like [K04734]
- 109082969: transcription factor p65 [K04735]
- 109093910: transcription factor p65 [K04735]
- scn12aa (109112823): LOW QUALITY PROTEIN: sodium channel protein type 4 subunit alpha-like [K04838]
- si:ch211-225p5.8 (109059709): sodium channel subunit beta-1-like [K04845]
- scn1ba (109059777): sodium channel subunit beta-1-like [K04845]
- 109083909: sodium channel subunit beta-1-like [K04845]
- 109106059: voltage-gated sodium channel type I beta [K04845]
- 109113737: sodium channel subunit beta-1-like [K04845]
- scn1bb (109113740): sodium channel subunit beta-1-like isoform X1 [K04845]
- 122140859: voltage-gated sodium channel type I beta [K04845]
- 109112817: sodium channel subunit beta-2-like [K04846]
- scn2b (122134132): voltage-gated sodium channel type II beta [K04846]
- 109103267: sodium channel subunit beta-3-like isoform X1 [K04847]
- 109103918: sodium channel subunit beta-3-like isoform X1 [K04847]
- 109085232: sodium channel subunit beta-4-like [K04848]
- scn4ba (109106492): sodium channel subunit beta-4-like [K04848]
- 109112818: sodium channel subunit beta-4-like [K04848]
- scn4bb (122137459): voltage-gated sodium channel type IV beta [K04848]
- 109066314: LOW QUALITY PROTEIN: receptor tyrosine-protein kinase erbB-2-like [K05083; EC 2.7.10.1]
- 109102100: receptor tyrosine-protein kinase erbB-2-like [K05083; EC 2.7.10.1]
- 109059319: insulin-like growth factor 1 receptor [K05087; EC 2.7.10.1]
- 109079742: insulin-like growth factor 1 receptor [K05087; EC 2.7.10.1]
- 109095255: insulin-like growth factor 1 receptor isoform X1 [K05087; EC 2.7.10.1]
- 109104460: insulin-like growth factor 1 receptor isoform X1 [K05087; EC 2.7.10.1]
- 109105001: LOW QUALITY PROTEIN: insulin-like growth factor 1 receptor [K05087; EC 2.7.10.1]
- 109046273: platelet-derived growth factor receptor beta-like [K05089; EC 2.7.10.1]
- 109046274: LOW QUALITY PROTEIN: platelet-derived growth factor receptor beta-like [K05089; EC 2.7.10.1]
- flt4 (109063756): LOW QUALITY PROTEIN: vascular endothelial growth factor receptor 3-like [K05097; EC 2.7.10.1]
- 109102888: LOW QUALITY PROTEIN: vascular endothelial growth factor receptor 3-like [K05097; EC 2.7.10.1]
- 109058092: LOW QUALITY PROTEIN: vascular endothelial growth factor receptor 2-like [K05098; EC 2.7.10.1]
- kdr (109066966): vascular endothelial growth factor receptor 2-like [K05098; EC 2.7.10.1]
- 109065121: LOW QUALITY PROTEIN: hepatocyte growth factor receptor-like [K05099; EC 2.7.10.1]
- 109065147: hepatocyte growth factor receptor-like isoform X1 [K05099; EC 2.7.10.1]
- ryk (109066931): tyrosine-protein kinase RYK isoform X1 [K05128; EC 2.7.10.1]
- 109069073: tyrosine-protein kinase RYK-like [K05128; EC 2.7.10.1]
- 109046568: gamma-aminobutyric acid receptor subunit alpha-6-like [K05175]
- 109046569: LOW QUALITY PROTEIN: gamma-aminobutyric acid receptor subunit alpha-1-like [K05175]
- 109046570: gamma-aminobutyric acid receptor subunit alpha-1-like isoform X1 [K05175]
- 109057513: gamma-aminobutyric acid receptor subunit alpha-5-like isoform X1 [K05175]
- 109069986: gamma-aminobutyric acid receptor subunit alpha-2-like [K05175]
- 109073778: gamma-aminobutyric acid receptor subunit alpha-4-like isoform X1 [K05175]
- 109074459: gamma-aminobutyric acid receptor subunit alpha-5-like [K05175]
- gabra5 (109080798): gamma-aminobutyric acid receptor subunit alpha-5-like [K05175]
- 109096045: gamma-aminobutyric acid receptor subunit alpha-6-like isoform X1 [K05175]
- 109096627: gamma-aminobutyric acid receptor subunit alpha-6-like [K05175]
- 109112056: gamma-aminobutyric acid receptor subunit alpha-2-like [K05175]
- 109045675: gamma-aminobutyric acid receptor subunit beta-2-like [K05181]
- 109057533: gamma-aminobutyric acid receptor subunit beta-3-like [K05181]
- 109065038: gamma-aminobutyric acid receptor subunit beta-1-like [K05181]
- 109073781: gamma-aminobutyric acid receptor subunit beta-2-like isoform X1 [K05181]
- gabrb3 (109080797): gamma-aminobutyric acid receptor subunit beta-3 isoform X1 [K05181]
- gabrb2a (109083654): gamma-aminobutyric acid receptor subunit beta-2-like [K05181]
- 109086806: gamma-aminobutyric acid receptor subunit beta-2-like [K05181]
- 109096287: gamma-aminobutyric acid receptor subunit beta-1-like [K05181]
- 109100767: gamma-aminobutyric acid receptor subunit beta-1-like isoform X1 [K05181]
- gabrd (109060198): gamma-aminobutyric acid receptor subunit delta isoform X1 [K05184]
- 109046927: gamma-aminobutyric acid receptor subunit gamma-2-like [K05186]
- 109059978: gamma-aminobutyric acid receptor subunit gamma-3-like [K05186]
- gabrg1 (109063490): gamma-aminobutyric acid receptor subunit gamma-1 [K05186]
- 109072193: gamma-aminobutyric acid receptor subunit gamma-2-like [K05186]
- 109089388: gamma-aminobutyric acid receptor subunit gamma-3-like [K05186]
- 109055450: gamma-aminobutyric acid receptor subunit pi-like isoform X1 [K05189]
- 109060145: gamma-aminobutyric acid receptor subunit pi-like [K05189]
- gabrz (109094947): gamma-aminobutyric acid receptor subunit pi-like [K05189]
- 109095052: gamma-aminobutyric acid receptor subunit pi-like [K05189]
- 109102185: gamma-aminobutyric acid receptor subunit pi-like [K05189]
- 109113657: gamma-aminobutyric acid receptor subunit pi-like [K05189]
- 109049622: gamma-aminobutyric acid receptor subunit rho-1-like [K05190]
- 109050044: gamma-aminobutyric acid receptor subunit rho-2-like [K05190]
- 109057162: gamma-aminobutyric acid receptor subunit rho-2-like [K05190]
- 109057428: gamma-aminobutyric acid receptor subunit rho-3-like [K05190]
- 109070041: gamma-aminobutyric acid receptor subunit rho-1-like [K05190]
- gabrr1 (109074338): gamma-aminobutyric acid receptor subunit rho-1-like [K05190]
- 109078997: gamma-aminobutyric acid receptor subunit rho-1-like [K05190]
- 109084330: gamma-aminobutyric acid receptor subunit rho-1-like [K05190]
- 109087732: gamma-aminobutyric acid receptor subunit rho-2-like [K05190]
- 109097661: gamma-aminobutyric acid receptor subunit rho-3-like [K05190]
- gabrb4 (109051303): gamma-aminobutyric acid receptor subunit beta-4 isoform X1 [K05192]
- 109107631: gamma-aminobutyric acid receptor subunit theta [K05192]
- 109050309: B-cadherin-like isoform X1 [K05689]
- 109050310: B-cadherin-like isoform X1 [K05689]
- 109057642: B-cadherin-like [K05689]
- 109063557: B-cadherin-like [K05689]
- 109084527: cadherin-4-like [K05689]
- 109104773: B-cadherin-like [K05689]
- 109109406: B-cadherin-like [K05689]
- 109093353: catenin (cadherin-associated protein), delta 1 [K05690]
- 122135932: catenin (cadherin-associated protein), delta 1 [K05690]
- 109048794: catenin alpha [K05691]
- ctnna1 (109055960): catenin alpha-1 [K05691]
- ctnna2 (109081489): catenin alpha-2 isoform X1 [K05691]
- 109051881: actin, cytoplasmic 1 [K05692]
- 109056718: actin, cytoplasmic 1 [K05692]
- actb1 (109073280): actin, cytoplasmic 1 [K05692]
- actb2 (109092410): actin, cytoplasmic 1-like [K05692]
- 109092183: alpha-actinin-1 isoform X1 [K05699]
- 109100417: alpha-actinin-1-like isoform X1 [K05699]
- actn4 (109103447): alpha-actinin-4 isoform X1 [K05699]
- 109104020: alpha-actinin-4 isoform X1 [K05699]
- 109091936: vinculin [K05700]
- 109100653: vinculin [K05700]
- vclb (109110565): vinculin b isoform X1 [K05700]
- 109073005: tight junction protein 1 [K05701]
- tjp1a (109073008): tight junction protein ZO-1 isoform X1 [K05701]
- 109112881: tight junction protein 1 [K05701]
- tjp1b (109113122): tight junction protein ZO-1 [K05701]
- 109050046: afadin [K05702]
- ptk2aa (109058674): LOW QUALITY PROTEIN: focal adhesion kinase 1-like [K05725; EC 2.7.10.2]
- 109092806: LOW QUALITY PROTEIN: focal adhesion kinase 1-like [K05725; EC 2.7.10.2]
- 109092941: LOW QUALITY PROTEIN: focal adhesion kinase 1-like [K05725; EC 2.7.10.2]
- 109047035: rho GTPase-activating protein 35-like [K05732]
- arhgap35a (109047037): rho GTPase-activating protein 35-like [K05732]
- 109069500: rho GTPase-activating protein 35-like isoform X1 [K05732]
- 109085194: rho GTPase-activating protein 35-like isoform X1 [K05732]
- 109085211: rho GTPase-activating protein 35-like [K05732]
- 109080220: enabled [K05746]
- enah (109109385): enabled [K05746]
- 109091037: cytoplasmic FMR1-interacting protein 1 homolog [K05749]
- cyfip2 (109102275): cytoplasmic FMR1-interacting protein 2 isoform X1 [K05749]
- nckap1l (109053543): NCK-associated protein 1 [K05750]
- 109074361: NCK-associated protein 1 [K05750]
- nckap1 (109099298): NCK-associated protein 1 [K05750]
- 109089015: abl interactor 2 [K05751]
- abi2a (109096644): abl interactor 2 [K05751]
- brk1 (109078337): chromosome 3 open reading frame 10 [K05752]
- 109098613: chromosome 3 open reading frame 10 [K05752]
- wasf1 (109097762): wiskott-Aldrich syndrome protein family member 1 isoform X1 [K05753]
- arpc5la (109052001): actin-related protein 2/3 complex subunit 5-like protein [K05754]
- 109053042: actin-related protein 2/3 complex subunit 5-like [K05754]
- 109059395: actin-related protein 2/3 complex subunit 5-like protein [K05754]
- 109069819: actin-related protein 2/3 complex subunit 5-like protein [K05754]
- 109071628: actin-related protein 2/3 complex subunit 5-like [K05754]
- 109082282: actin-related protein 2/3 complex subunit 5-like [K05754]
- 109086009: actin-related protein 2/3 complex subunit 5-like protein [K05754]
- 109095345: actin-related protein 2/3 complex subunit 5-like protein [K05754]
- 109112762: actin-related protein 2/3 complex subunit 5-like [K05754]
- arpc5b (109112764): actin-related protein 2/3 complex subunit 5-like [K05754]
- arpc4 (109054434): actin-related protein 2/3 complex subunit 4 [K05755]
- 109061643: actin-related protein 2/3 complex subunit 4-like isoform X1 [K05755]
- 109076113: actin-related protein 2/3 complex subunit 4-like [K05755]
- 109076148: actin-related protein 2/3 complex subunit 4-like [K05755]
- 109091481: LOW QUALITY PROTEIN: actin-related protein 2/3 complex subunit 4-like [K05755]
- arpc3 (109045173): actin-related protein 2/3 complex subunit 3 [K05756]
- 109045176: actin-related protein 2\/3 complex subunit 3-B [K05756]
- 109049864: actin-related protein 2/3 complex subunit 1A-like [K05757]
- 109049877: actin-related protein 2/3 complex subunit 1A-like [K05757]
- arpc1a (109050647): actin-related protein 2/3 complex subunit 1A [K05757]
- 109050656: actin-related protein 2\/3 complex subunit 1A [K05757]
- arpc1b (109050663): actin-related protein 2/3 complex subunit 1B-like [K05757]
- 109050674: actin-related protein 2/3 complex subunit 1B-like [K05757]
- arpc2 (109077334): actin-related protein 2/3 complex subunit 2 [K05758]
- 122138528: actin-related protein 2\/3 complex subunit 2-A [K05758]
- 109069051: protein-tyrosine kinase 2-beta-like [K05871; EC 2.7.10.2]
- 109103027: protein-tyrosine kinase 2-beta-like [K05871; EC 2.7.10.2]
- ptk2ba (109106793): protein-tyrosine kinase 2-beta [K05871; EC 2.7.10.2]
- ptk2bb (109113399): protein-tyrosine kinase 2-beta-like [K05871; EC 2.7.10.2]
- pals1b (109045022): MAGUK p55 subfamily member 5-A-like [K06091]
- 109048023: LOW QUALITY PROTEIN: MAGUK p55 subfamily member 5-A-like [K06091]
- 109063364: LOW QUALITY PROTEIN: MAGUK p55 subfamily member 5-A-like [K06091]
- 109110402: MAGUK p55 subfamily member 5-A-like [K06091]
- 109045585: multiple PDZ domain protein [K06095]
- 109046239: multiple PDZ domain protein [K06095]
- 109054884: multiple PDZ domain protein [K06095]
- si:dkey-92j12.5 (122135415): multiple PDZ domain protein [K06095]
- 109091253: angiomotin-like 2a [K06104]
- 122145403: angiomotin-like 2a [K06104]
- ncstn (109057903): nicastrin [K06171]
- zgc:114200 (109061639): gamma-secretase subunit APH-1 [K06172]
- 109092677: gamma-secretase subunit APH-1 [K06172]
- aph1b (109093175): gamma-secretase subunit APH-1 [K06172]
- 109055610: serine/threonine-protein phosphatase PP1-beta-like [K06269; EC 3.1.3.16]
- 109055627: serine\/threonine-protein phosphatase alpha-2 isoform-like [K06269; EC 3.1.3.16]
- ppp1cc (109057071): serine/threonine-protein phosphatase PP1-gamma catalytic subunit B [K06269; EC 3.1.3.16]
- 109060231: serine/threonine-protein phosphatase PP1-beta catalytic subunit [K06269; EC 3.1.3.16]
- 109061449: serine/threonine-protein phosphatase PP1-beta catalytic subunit-like [K06269; EC 3.1.3.16]
- 109066396: serine/threonine-protein phosphatase PP1-gamma catalytic subunit B-like [K06269; EC 3.1.3.16]
- 109068388: serine/threonine-protein phosphatase PP1-beta-like [K06269; EC 3.1.3.16]
- ppp1cab (109068393): protein phosphatase 1, catalytic subunit, alpha isozyme b [K06269; EC 3.1.3.16]
- 109084532: serine/threonine-protein phosphatase PP1-gamma catalytic subunit B-like [K06269; EC 3.1.3.16]
- 109101267: serine/threonine-protein phosphatase PP1-beta catalytic subunit-like [K06269; EC 3.1.3.16]
- 109108411: serine/threonine-protein phosphatase PP1-beta catalytic subunit-like [K06269; EC 3.1.3.16]
- 109064378: cadherin-5-like [K06533]
- 109071581: cadherin-5-like [K06533]
- 109093458: 14-3-3 protein epsilon-like [K06630]
- 109103250: 14-3-3 protein epsilon-like isoform X1 [K06630]
- 109103256: 14-3-3 protein epsilon isoform X1 [K06630]
- 109109305: 14-3-3 protein epsilon-like [K06630]
- mob1a (109074170): MOB kinase activator 1A [K06685]
- si:ch1073-396h14.1 (109046957): disintegrin and metalloproteinase domain-containing protein 10 [K06704; EC 3.4.24.81]
- 109050964: disintegrin and metalloproteinase domain-containing protein 10-like [K06704; EC 3.4.24.81]
- 109062319: disintegrin and metalloproteinase domain-containing protein 10-like [K06704; EC 3.4.24.81]
- adam10a (109087040): disintegrin and metalloproteinase domain-containing protein 10-like [K06704; EC 3.4.24.81]
- 109087041: disintegrin and metalloproteinase domain-containing protein 10-like [K06704; EC 3.4.24.81]
- 109109603: protein piccolo-like [K06704; EC 3.4.24.81]
- 109113683: disintegrin and metalloproteinase domain-containing protein 10-like [K06704; EC 3.4.24.81]
- zmp:0000000625 (109066804): cadherin-2 [K06736]
- 109097612: cadherin-2 [K06736]
- 109097614: cadherin-2-like [K06736]
- 109054001: cadherin 8, type 2 [K06800]
- cdh8 (109076788): cadherin 8, type 2 [K06800]
- cdh12a (109062746): cadherin-12a isoform X1 [K06804]
- 109098819: cadherin-12-like [K06804]
- 109107675: LOW QUALITY PROTEIN: cadherin-12-like [K06804]
- cdh18 (109073908): cadherin 18, type 2 [K06805]
- 109108993: cadherin-13-like isoform X1 [K06808]
- 109109916: cadherin-13-like isoform X1 [K06808]
- cdh15 (109092876): cadherin 15, M-cadherin [K06809]
- 109093500: cadherin 15, M-cadherin [K06809]
- 109070849: cadherin 16, KSP-cadherin [K06810]
- 109076050: cadherin-17-like [K06811]
- 109106988: cadherin-17-like isoform X1 [K06811]
- 109048505: cadherin-23-like isoform X1 [K06813]
- cdh23 (109100529): cadherin-23 isoform X1 [K06813]
- ikbkb (109095150): inhibitor of nuclear factor kappa-B kinase subunit beta isoform X1 [K07209; EC 2.7.11.10]
- ikbkb (122133965): LOW QUALITY PROTEIN: inhibitor of nuclear factor kappa-B kinase subunit beta [K07209; EC 2.7.11.10]
- 109088214: NF-kappa-B essential modulator-like isoform X1 [K07210]
- 109088584: NF-kappa-B essential modulator-like isoform X2 [K07210]
- 109055469: LOW QUALITY PROTEIN: gap junction alpha-1 protein-like [K07372]
- 109064294: gap junction alpha-1 protein-like isoform X1 [K07372]
- 109107920: gap junction alpha-1 protein-like isoform X1 [K07372]
- 109113609: gap junction alpha-1 protein-like [K07372]
- 109113611: gap junction alpha-1 protein [K07372]
- 122149021: gap junction alpha-1 protein-like [K07372]
- 109051961: desmoglein 2 [K07597]
- 109054716: desmoglein 2 [K07597]
- dsg2.1 (109057924): desmoglein 2 [K07597]
- dsg2l (109080893): desmoglein 2 [K07597]
- 109047303: keratin, type I cytoskeletal 17-like [K07604]
- krt18a.1 (109047943): keratin, type I cytoskeletal 18 [K07604]
- 109061619: keratin, type I cytoskeletal 13-like [K07604]
- 109079177: keratin, type I cytoskeletal 18-like [K07604]
- 109106327: keratin, type I cytoskeletal 13-like [K07604]
- 109111339: keratin, type I cytoskeletal 13-like [K07604]
- 109111980: keratin, type I cytoskeletal 13-like [K07604]
- 109112079: keratin, type I cytoskeletal 13-like [K07604]
- 109112080: keratin, type I cytoskeletal 13-like [K07604]
- 109107670: desmin-like [K07610]
- desma (109109490): desmin a isoform X1 [K07610]
- 109048105: GTPase HRas-like [K07827]
- 109050773: GTPase KRas-like [K07827]
- 109059246: GTPase KRas isoform X2 [K07827]
- zgc:55558 (109069553): GTPase HRas-like isoform X1 [K07827]
- 109084682: GTPase NRas-like [K07828]
- 109084683: GTPase NRas [K07828]
- rras (109048465): ras-related protein R-Ras [K07830]
- 109058708: ras-related protein R-Ras [K07830]
- 109061083: LOW QUALITY PROTEIN: ras-related protein R-Ras2 [K07830]
- rras2 (109084783): ras-related protein R-Ras2 [K07830]
- 109066952: ras-related protein M-Ras-like [K07831]
- 109087650: ras-related protein M-Ras-like isoform X1 [K07831]
- 109096009: ras-related protein M-Ras-like [K07831]
- 109096718: ras-related protein M-Ras isoform X2 [K07831]
- rac2 (109057594): ras-related C3 botulinum toxin substrate 2 [K07860]
- 109107281: ras-related C3 botulinum toxin substrate 2 [K07860]
- 109045321: ras-related C3 botulinum toxin substrate 3-like [K07861]
- 109050003: ras-related C3 botulinum toxin substrate 3 [K07861]
- rac3b (109099370): ras-related C3 botulinum toxin substrate 3b [K07861]
- 109099543: ras-related C3 botulinum toxin substrate 3-like [K07861]
- 109059330: serine/threonine-protein kinase LATS1-like isoform X1 [K08791; EC 2.7.11.1]
- lats1 (109074566): LOW QUALITY PROTEIN: serine/threonine-protein kinase LATS1 [K08791; EC 2.7.11.1]
- 109096341: serine/threonine-protein kinase LATS2-like [K08791; EC 2.7.11.1]
- lats2 (109096784): LOW QUALITY PROTEIN: serine/threonine-protein kinase LATS2-like [K08791; EC 2.7.11.1]
- 109113114: serine/threonine-protein kinase LATS1-like [K08791; EC 2.7.11.1]
- 109051725: casein kinase I [K08957; EC 2.7.11.1]
- csnk1a1 (109056679): casein kinase I isoform X1 [K08957; EC 2.7.11.1]
- 109060404: casein kinase I isoform X1 [K08957; EC 2.7.11.1]
- 109087943: casein kinase I-like isoform X1 [K08957; EC 2.7.11.1]
- 109051313: transcriptional enhancer factor TEF-5-like isoform X1 [K09448]
- 109070887: transcriptional enhancer factor TEF-3-like [K09448]
- 109091683: transcriptional enhancer factor TEF-5-like isoform X1 [K09448]
- 109099349: transcriptional enhancer factor TEF-5-like isoform X1 [K09448]
- tead1a (109107506): transcriptional enhancer factor TEF-1a [K09448]
- 109048822: junction plakoglobin-like isoform X1 [K10056]
- 109052489: unconventional myosin-If-like [K10356]
- 109055616: unconventional myosin-Ie-like [K10356]
- 109056950: unconventional myosin-Ie-like isoform X1 [K10356]
- 109059309: unconventional myosin-If-like [K10356]
- myo1hb (109059396): LOW QUALITY PROTEIN: unconventional myosin-Ih [K10356]
- myo1d (109070872): unconventional myosin-Id [K10356]
- myo1b (109078018): unconventional myosin-Ib isoform X1 [K10356]
- 109079481: LOW QUALITY PROTEIN: unconventional myosin-Ih-like [K10356]
- 109085365: unconventional myosin-Ic-like isoform X1 [K10356]
- 109085473: unconventional myosin-Ig-like [K10356]
- 109088484: unconventional myosin-Ic-like [K10356]
- 109088485: unconventional myosin-Ic-like isoform X1 [K10356]
- 109088801: unconventional myosin-Ic isoform X1 [K10356]
- myo1ea (109092638): unconventional myosin-Ie isoform X1 [K10356]
- 109092870: unconventional myosin-Ih-like [K10356]
- 109095844: unconventional myosin-Ib isoform X1 [K10356]
- 109098870: LOW QUALITY PROTEIN: unconventional myosin-Ig-like [K10356]
- 109099251: unconventional myosin-Id-like [K10356]
- myo1f (109099961): unconventional myosin-If [K10356]
- 109104839: unconventional myosin-Ie-like [K10356]
- myo1g (109112130): unconventional myosin-Ig [K10356]
- 109048362: LOW QUALITY PROTEIN: unconventional myosin-VIIa-like [K10359]
- myo7ab (109076401): LOW QUALITY PROTEIN: unconventional myosin-VIIa-like [K10359]
- 109100295: unconventional myosin-VIIa-like [K10359]
- wu:fi04e12 (109099500): desmoplakin [K10381]
- dspa (109107560): desmoplakin [K10381]
- 109109423: desmoplakin [K10381]
- 109046697: plakophilin-1-like [K10387]
- 109076538: plakophilin 1 [K10387]
- pkp2 (109074960): plakophilin 2 [K12642]
- 109075097: plakophilin 2 [K12642]
- 109091975: erbb2-interacting protein [K12796]
- ppp1r1b (109059110): protein phosphatase 1 regulatory subunit 1B [K15494]
- ywhaqb (109046785): tyrosine 3-monooxygenase\/tryptophan 5-monooxygenase activation protein, theta polypeptide b [K16197]
- 109055786: 14-3-3 protein beta\/alpha-A-like [K16197]
- 109065870: 14-3-3 protein zeta\/delta-like [K16197]
- 109066527: 14-3-3 protein beta\/alpha-A-like [K16197]
- 109071019: 14-3-3 protein beta\/alpha-A-like [K16197]
- ywhabl (109074185): tyrosine 3-monooxygenase\/tryptophan 5-monooxygenase activation protein, beta polypeptide like [K16197]
- 109105970: 14-3-3 protein beta\/alpha-B-like [K16197]
- 109105987: 14-3-3 protein beta\/alpha-B [K16197]
- 109107343: 14-3-3 protein beta\/alpha-A [K16197]
- 109108496: 14-3-3 protein zeta\/delta-like [K16197]
- ywhaz (109111416): 14-3-3 protein beta\/alpha-A-like [K16197]
- 109112779: 14-3-3 protein zeta\/delta-like [K16197]
- 109067134: 14-3-3 protein gamma-1-like [K16198]
- ywhag2 (109067135): 14-3-3 protein gamma-B [K16198]
- 109075250: 14-3-3 protein gamma-1 [K16198]
- 109079943: 14-3-3 protein gamma-1-like [K16198]
- 109097921: 14-3-3 protein gamma-like [K16198]
- ywhah (109097923): 14-3-3 protein eta [K16198]
- 122145141: 14-3-3 protein gamma-B [K16198]
- pcdh2ac (109052423): LOW QUALITY PROTEIN: protocadherin 2 alpha c [K16493]
- 109098989: protocadherin alpha-C2-like isoform X1 [K16493]
- 109108067: protocadherin alpha-C2-like isoform X1 [K16493]
- 122147560: protocadherin alpha-C2-like [K16493]
- 109065936: LOW QUALITY PROTEIN: protocadherin-9-like [K16498]
- pcdh11 (109069458): protocadherin-11 X-linked-like [K16498]
- 109088678: LOW QUALITY PROTEIN: protocadherin-7-like [K16498]
- 109092801: protocadherin-1-like [K16498]
- pcdh1a (109093379): LOW QUALITY PROTEIN: protocadherin-1-like [K16498]
- 109096231: protocadherin-20-like [K16498]
- 109098639: LOW QUALITY PROTEIN: protocadherin-20-like [K16498]
- 109098640: LOW QUALITY PROTEIN: protocadherin-20-like [K16498]
- 109101427: LOW QUALITY PROTEIN: protocadherin-11 X-linked-like [K16498]
- 109101745: protocadherin-20-like [K16498]
- pcdh1b (109102363): protocadherin-1-like [K16498]
- 109083632: protocadherin-10-like isoform X1 [K16499]
- pcdh15a (109052218): protocadherin-15a [K16500]
- pcdh15b (109063877): protocadherin-15-like isoform X1 [K16500]
- pcdh15b (109088216): protocadherin-15b isoform X1 [K16500]
- fat1b (109062064): LOW QUALITY PROTEIN: protocadherin Fat 1-like [K16506]
- dchs2 (109053645): LOW QUALITY PROTEIN: protocadherin-23-like [K16507]
- dchs1a (109095798): protocadherin-16-like [K16507]
- 109103613: protocadherin-16-like [K16507]
- 109053686: protocadherin Fat 4 [K16669]
- ajuba (109064673): LIM domain-containing protein ajuba [K16682]
- 109064678: LIM domain-containing protein ajuba-like [K16682]
- 109072518: Wilms tumor protein 1-interacting protein homolog [K16682]
- wtip (109093717): Wilms tumor protein 1-interacting protein homolog [K16682]
- 109101031: LIM domain-containing protein 1 isoform X1 [K16682]
- 109105249: LIM domain-containing protein 1-like [K16682]
- nf2b (109069793): merlin [K16684]
- nf2a (109071310): merlin [K16684]
- wwc1 (109045666): protein KIBRA [K16685]
- 109046189: protein KIBRA [K16685]
- 109059128: protein salvador homolog 1-like [K16686]
- 109059146: protein salvador homolog 1 isoform X1 [K16686]
- 109073035: transcriptional coactivator YAP1-like isoform X1 [K16687]
- wwtr1 (109068909): WW domain-containing transcription regulator protein 1 [K16820]
- 109112134: WW domain-containing transcription regulator protein 1 [K16820]
- actr2b (109061436): actin-related protein 2-B [K17260]
- zgc:101810 (109061596): actin-related protein 2-like [K17260]
- 109070818: actin-related protein 2-B-like [K17260]
- 109074348: actin-related protein 2-B-like [K17260]
- 109105997: actin-related protein 2-A [K17260]
- actr2a (109107448): actin-related protein 2-A [K17260]
- 122137799: actin-related protein 2-like [K17260]
- 109044970: rho-associated protein kinase 2-like [K17388; EC 2.7.11.39]
- 109059047: LOW QUALITY PROTEIN: rho-associated protein kinase 2-like [K17388; EC 2.7.11.39]
- rock2b (109083803): rho-associated protein kinase 2b [K17388; EC 2.7.11.39]
- rock2a (109101104): rho-associated protein kinase 2 isoform X1 [K17388; EC 2.7.11.39]
- 109065986: actin-related protein 3-like [K18584]
- actr3b (109087213): LOW QUALITY PROTEIN: actin-related protein 3B [K18584]
- 109089286: actin-related protein 3B-like [K18584]
- 109091132: actin-related protein 3B-like [K18584]
- actr3 (109100980): actin-related protein 3 [K18584]
- shoc2 (109047391): leucine-rich repeat protein SHOC2 [K19613]
- 109047606: leucine-rich repeat protein SHOC2 [K19613]
- 109054474: ankyrin repeat domain-containing protein 6-like [K21435]
- 109057169: ankyrin repeat domain-containing protein 6-like isoform X1 [K21435]
- 109082974: ankyrin repeat domain-containing protein 6-like [K21435]
- ankrd6b (109112869): ankyrin repeat domain-containing protein 6b [K21435]
- 109051210: harmonin-like isoform X1 [K21877]
- 109051212: harmonin-like isoform X1 [K21877]
- 109045922: Usher syndrome type-1G protein [K21878]
- ush1ga (109084966): Usher syndrome type-1G protein homolog [K21878]
- 109111523: Usher syndrome type-1G protein homolog [K21878]
- 122139298: Usher syndrome type-1G protein homolog [K21878]
- 109054569: transmembrane channel-like protein 3 [K21988]
- tmc6a (109054831): transmembrane channel-like protein 6 [K21988]
- 109055131: transmembrane channel-like protein 3 [K21988]
- tmc5 (109056542): transmembrane channel-like protein 5 [K21988]
- 109061513: transmembrane channel-like protein 6 [K21988]
- tmc6b (109061618): transmembrane channel-like protein 6 [K21988]
- tmc8 (109071557): transmembrane channel-like protein 7 [K21988]
- 109072674: LOW QUALITY PROTEIN: transmembrane channel-like protein 1 [K21988]
- 109074809: transmembrane channel-like protein 7 [K21988]
- 109079722: LOW QUALITY PROTEIN: transmembrane channel-like protein 2-B [K21988]
- 109082595: transmembrane channel-like protein 6 [K21988]
- tmc2b (109083227): transmembrane channel-like protein 2-B isoform X1 [K21988]
- tmc1 (109083239): transmembrane channel-like protein 1 [K21988]
- 109083272: LOW QUALITY PROTEIN: transmembrane channel-like protein 7 [K21988]
- 109091948: transmembrane channel-like protein 7 [K21988]
- tmc7 (109092186): transmembrane channel-like protein 7 [K21988]
- 122133947: transmembrane channel-like protein 7 [K21988]
- ctnnd2a (109049907): catenin delta-2 isoform X1 [K23491]
- 109055255: catenin delta-2 [K23491]
- 109077623: catenin delta-2 [K23491]
- 109099634: catenin delta-2 [K23491]
- 109051110: calcium and integrin-binding family member 2-like [K23837]
- 109105557: calcium and integrin-binding family member 2-like [K23837]
- 109048216: lipoma HMGIC fusion partner homolog [K23893]
- 109053751: tetraspan membrane protein of hair cell stereocilia homolog [K23893]
- 109056570: LOW QUALITY PROTEIN: lipoma HMGIC fusion partner-like 4 protein [K23893]
- lhfpl2a (109058616): lipoma HMGIC fusion partner-like 2 protein [K23893]
- 109059898: LHFPL tetraspan subfamily member 3 protein-like [K23893]
- 109061480: LHFPL tetraspan subfamily member 2a protein-like [K23893]
- 109061813: LHFPL tetraspan subfamily member 4 protein-like isoform X1 [K23893]
- lhfpl6 (109062253): lipoma HMGIC fusion partner [K23893]
- 109066477: lipoma HMGIC fusion partner-like 3 protein [K23893]
- 109073547: LHFPL tetraspan subfamily member 3 protein-like isoform X1 [K23893]
- 109075312: lipoma HMGIC fusion partner-like 4 protein [K23893]
- 109075534: lipoma HMGIC fusion partner-like 3 protein [K23893]
- lhfpl3 (109077686): LHFPL tetraspan subfamily member 3 protein [K23893]
- 109089384: LHFPL tetraspan subfamily member 6 protein-like [K23893]
- 109096851: lipoma HMGIC fusion partner-like 2 protein [K23893]
- 109097093: tetraspan membrane protein of hair cell stereocilia homolog [K23893]
- 109099788: LHFPL tetraspan subfamily member 6 protein [K23893]
- 109104946: tetraspan membrane protein of hair cell stereocilia homolog isoform X1 [K23893]
- 122141256: LHFPL tetraspan subfamily member 2a protein-like [K23893]
- 122147660: LHFPL tetraspan subfamily member 3 protein-like [K23893]
- tmie (109105423): transmembrane inner ear expressed protein [K23907]
- 109108791: transmembrane inner ear expressed protein [K23907]
- pcdh19 (109067339): protocadherin-19, delta 2 [K28837]
- 109062480: protocadherin Fat 2-like isoform X1 [K28839]
